# Bacterial secretion system - Lachnoanaerobaculum umeaense
KEGG pathway lua03070
Organism: Lachnoanaerobaculum umeaense (Prokaryotes > Bacteria > Clostridia > Lachnoanaerobaculum)
Projected from a reference pathway through KEGG orthologs, so not all of it need apply to this organism.
Class: Environmental Information Processing > Membrane transport

[Genes]
- secD (D4A81_08725): protein translocase subunit SecD [K12257]
- secE (D4A81_04450): preprotein translocase subunit SecE [K03073]
- secG (D4A81_03910): preprotein translocase subunit SecG [K03075]
- secY (D4A81_03490): preprotein translocase subunit SecY [K03076]
- yajC (D4A81_08715): preprotein translocase subunit YajC [K03210]
- yidC (D4A81_00315): membrane protein insertase YidC [K03217]
- secA (D4A81_12610): preprotein translocase subunit SecA [K03070; EC 7.4.2.8]
- ftsY (D4A81_08075): signal recognition particle-docking protein FtsY [K03110]
- D4A81_06080: signal recognition particle protein [K03106; EC 3.6.5.4]
